# Acarbose and validamycin biosynthesis - Sinomonas puerhi
KEGG pathway spue00525
Organism: Sinomonas puerhi (Prokaryotes > Bacteria > Actinomycetota > Sinomonas)
Genes are placed on KEGG's reference pathway by orthology. The organism may not use every step.
Class: Metabolism > Biosynthesis of other secondary metabolites

## Reactions
- D-Glucose 1-phosphate => dTDP-glucose. dTTP + D-Glucose 1-phosphate <=> Diphosphate + dTDP-glucose (R02328, EC 2.7.7.24). Catalysed by glucose-1-phosphate thymidylyltransferase: rfbA (AB5L97_12140).
- dTDP-glucose => dTDP-4-oxo-6-deoxy-D-glucose. dTDP-glucose <=> dTDP-4-oxo-6-deoxy-D-glucose + H2O (R06513, EC 4.2.1.46). Catalysed by dTDP-glucose 4,6-dehydratase: rfbB (AB5L97_12135).
